A KEGG organism pathway
Organism: Granulicella mallensis (Prokaryotes > Bacteria > Acidobacteriota > Granulicella)
Genes are placed on KEGG's reference pathway by orthology. The organism may not use every step.

## Reaction sequence 1 (genes listed for only part of it)
1) UDP-N-acetyl-alpha-D-glucosamine => UDP-3-O-(3-hydroxytetradecanoyl)-N-acetylglucosamine. (3R)-3-Hydroxytetradecanoyl-[acyl-carrier protein] + UDP-N-acetyl-alpha-D-glucosamine <=> Acyl-carrier protein + UDP-3-O-(3-hydroxytetradecanoyl)-N-acetylglucosamine (R04567, EC 2.3.1.129). Catalysed by UDP-N-acetylglucosamine acyltransferase: AciX8_0367.
2) UDP-3-O-(3-hydroxytetradecanoyl)-N-acetylglucosamine => UDP-3-O-(3-hydroxytetradecanoyl)-D-glucosamine. UDP-3-O-(3-hydroxytetradecanoyl)-N-acetylglucosamine + H2O <=> UDP-3-O-(3-hydroxytetradecanoyl)-D-glucosamine + Acetate (R04587, EC 3.5.1.108). Catalysed by UDP-3-O-[3-hydroxymyristoyl] N-acetylglucosamine deacetylase: AciX8_0040.
3) UDP-3-O-(3-hydroxytetradecanoyl)-D-glucosamine => UDP-2,3-bis(3-hydroxytetradecanoyl)glucosamine. UDP-3-O-(3-hydroxytetradecanoyl)-D-glucosamine + (3R)-3-Hydroxytetradecanoyl-[acyl-carrier protein] <=> UDP-2,3-bis(3-hydroxytetradecanoyl)glucosamine + Acyl-carrier protein (R04550, EC 2.3.1.191). Catalysed by UDP-3-O-[3-hydroxymyristoyl] glucosamine N-acyltransferase: AciX8_2419, AciX8_3398.
4) UDP-2,3-bis(3-hydroxytetradecanoyl)glucosamine => Lipid X. UDP-2,3-bis(3-hydroxytetradecanoyl)glucosamine + H2O <=> UMP + Lipid X (R04549, EC 3.6.1.54). Catalysed by UDP-2,3-diacylglucosamine hydrolase: AciX8_0370.
5) UDP-2,3-bis(3-hydroxytetradecanoyl)glucosamine + Lipid X => Lipid A disaccharide. UDP-2,3-bis(3-hydroxytetradecanoyl)glucosamine + Lipid X <=> UDP + Lipid A disaccharide (R04606, EC 2.4.1.182). Catalysed by lipid-A-disaccharide synthase: AciX8_1623.
6) Lipid A disaccharide => 2,3,2'3'-Tetrakis(3-hydroxytetradecanoyl)-D-glucosaminyl-1,6-beta-D-glucosamine 1,4'-bisphosphate. ATP + Lipid A disaccharide <=> ADP + 2,3,2'3'-Tetrakis(3-hydroxytetradecanoyl)-D-glucosaminyl-1,6-beta-D-glucosamine 1,4'-bisphosphate (R04657, EC 2.7.1.130). Catalysed by tetraacyldisaccharide 4'-kinase: AciX8_0515.
7) 2,3,2'3'-Tetrakis(3-hydroxytetradecanoyl)-D-glucosaminyl-1,6-beta-D-glucosamine 1,4'-bisphosphate => 3-Deoxy-D-manno-octulosonyl-lipid IV(A). 2,3,2'3'-Tetrakis(3-hydroxytetradecanoyl)-D-glucosaminyl-1,6-beta-D-glucosamine 1,4'-bisphosphate + CMP-3-deoxy-D-manno-octulosonate <=> 3-Deoxy-D-manno-octulosonyl-lipid IV(A) + CMP (R04658, EC 2.4.99.12). Catalysed by 3-deoxy-D-manno-octulosonic-acid transferase: AciX8_0514.
8) 3-Deoxy-D-manno-octulosonyl-lipid IV(A) => KDO2-lipid IVA. 3-Deoxy-D-manno-octulosonyl-lipid IV(A) + CMP-3-deoxy-D-manno-octulosonate <=> KDO2-lipid IVA + CMP (R05074, EC 2.4.99.13). Catalysed by 3-deoxy-D-manno-octulosonic-acid transferase: AciX8_0514.
9) KDO2-lipid IVA => Lauroyl-KDO2-lipid IV(A). Dodecanoyl-[acyl-carrier protein] + KDO2-lipid IVA <=> Lauroyl-KDO2-lipid IV(A) + Acyl-carrier protein (R05146, EC 2.3.1.241). Catalysed by Kdo2-lipid IVA lauroyltransferase/acyltransferase: AciX8_3399.
10) Lauroyl-KDO2-lipid IV(A) => KDO2-lipid A. Reaction R05075. No gene is listed for this step.

## Further reactions
  Lipid IVB => Deacyl-lipid IVB. Lipid IVB + H2O <=> Deacyl-lipid IVB + (R)-3-Hydroxymyristic acid (R12198, EC 3.1.1.-). Catalysed by lipid A 3-O-deacylase: AciX8_3183.
  2,3,2'3'-Tetrakis(3-hydroxytetradecanoyl)-D-glucosaminyl-1,6-beta-D-glucosamine 1,4'-bisphosphate => Deacyl-lipid IVA. 2,3,2'3'-Tetrakis(3-hydroxytetradecanoyl)-D-glucosaminyl-1,6-beta-D-glucosamine 1,4'-bisphosphate + H2O <=> Deacyl-lipid IVA + (R)-3-Hydroxymyristic acid (R12199, EC 3.1.1.-). Catalysed by lipid A 3-O-deacylase: AciX8_3183.
  Octadecanoyl-[acyl-carrier protein] + H. pylori KDO2-lipid IVA <=> Stearoyl-KDO2-lipid IVA + Acyl-carrier protein (R12193, EC 2.3.1.-). Catalysed by Kdo2-lipid IVA lauroyltransferase/acyltransferase: AciX8_3399.
  3-Deoxy-D-manno-octulosonyl-lipid IV(A) + CMP-3-deoxy-D-manno-octulosonate <=> Di[3-deoxy-D-manno-octulosonyl]-lipid IV(A) + CMP (R06285, EC 2.4.99.13). Catalysed by 3-deoxy-D-manno-octulosonic-acid transferase: AciX8_0514.

## Other genes on the map
  AciX8_0516: lipopolysaccharide heptosyltransferase I [K02841; EC 2.4.99.23]

## Compounds on the reference map, across all species
UDP-N-acetyl-alpha-D-glucosamine; Acyl-carrier protein; 3-Deoxy-D-manno-octulosonate; Octadecanoyl-[acyl-carrier protein]; CMP-3-deoxy-D-manno-octulosonate; UDP-2,3-bis(3-hydroxytetradecanoyl)glucosamine; UDP-3-O-(3-hydroxytetradecanoyl)-N-acetylglucosamine; Lipid X; 2,3,2'3'-Tetrakis(3-hydroxytetradecanoyl)-D-glucosaminyl-1,6-beta-D-glucosamine 1,4'-bisphosphate; Lipid A disaccharide; Dodecanoyl-[acyl-carrier protein]; Tetradecanoyl-[acp]; UDP-3-O-(3-hydroxytetradecanoyl)-D-glucosamine; 3-Deoxy-D-manno-octulosonyl-lipid IV(A); KDO2-lipid IVA; KDO2-lipid A; Lauroyl-KDO2-lipid IV(A); ADP-L-glycero-beta-D-manno-heptose; Undecaprenyl phosphate alpha-L-Ara4N; 4-O-Phospho-alpha-Kdo-(2->6)-lipid IVA; Lipid IIA; alpha-Kdo-(2->4)-alpha-Kdo-(2->6)-[4-P-L-Ara4N]-lipid A; (9Z)-Hexadec-9-enoyl-KDO2-lipid IV(A); KDO2-lipid A 1-diphosphate; PEtN-KDO2-lipid A; KDO2-lipid A 1-(2-aminoethyl diphosphate); KDO2-lipid A 1,4'-bis(2-aminoethyl diphosphate); Lipid IVB; Deacyl-lipid IVB; Deacyl-lipid IVA; H. pylori KDO2-lipid A; Palmitoleoyl-myristoyl-KDO2-lipid A; 3'-O-Deacylated KDO2-lipid A; C16-KDO2-lipid A; 1-Dephospho-KDO2-lipid A; 1-PEtN-KDO2-lipid A; 1-PEtN-KDO-lipid A; 4'-Dephosphorylated 1-PEtN-KDO-lipid A; H. pylori KDO-lipid A; Stearoyl-KDO2-lipid IVA; Lipid IIB; (S)-2-Hydroxymyristate-modified lipid A; H. pylori KDO2-lipid IVA

Name of this pathway: Lipopolysaccharide biosynthesis - Granulicella mallensis
KEGG pathway gma00540
Class: Metabolism > Glycan biosynthesis and metabolism

Lipopolysaccharide (LPS) is the major component of the outer membrane of Gram-negative bacteria consisting of three domains: a hydrophobic anchor called lipid A, a non-repeating core oligosaccharide (OS) and a repetitive glycan polymer called O-antigen or O-polysaccharide (O-PS). The enzymes for the biosynthesis of lipid A are well conserved among Gram-negative bacterial species. The core OS connecting lipid A with O-antigen is divided into inner and outer parts. Five core types, K-12 and R1-R4, are identified in Escherichia coli, with the common inner part composed of Kdo (ketodeoxyoctulosonic acid) and Hep (heptose) residues and the outer part made of various sugar residues. O-antigen is the most variable part used for serotyping of pathogenic Escherichia coli, where about 170 types are known. All three domains are involved in toxicity, pathogenicity, antimicrobial resistance and other activities.

## Related pathways
  Amino sugar and nucleotide sugar metabolism; Biosynthesis of various nucleotide sugars
